52773.3 (emmamglass/PATHGENN): Phenylalanine, tyrosine and tryptophan biosynthesis
Organism: Schaalia meyeri
13 reactions and 15 genes.
The model file names no subsystems; reactions are grouped by the subsystem or pathway that their identifiers have in BiGG, VMH, KEGG or MetaCyc, so a group may be only a fragment of its pathway.
Gene identifiers with a prefix, such as amy:ADJ76_02850, appear to be sequence matches in KEGG and can belong to other species.

reaction | equation | compartment | EC | gene rule | PMID
rxn27110_c: Shikimate 5-Dehydrogenase | Shikimate + NADP <-> 3-Dehydroshikimate + NADPH + H+ | cytosol | 1.1.1.25, 1.1.1.282 | amy:ADJ76_02850 | -
rxn30580_c: 3-DEHYDROQUINATE-DEHYDRATASE-RXN | 5-Dehydroquinate <-> H2O + 3-Dehydroshikimate | cytosol | 4.2.1.10 | amy:ADJ76_04700 | -
rxn38274_c: ANPRT | Anthranilate + PRPP -> N-5-phosphoribosyl-anthranilate + PPi + H+ | cytosol | 2.4.2.18 | daa:AKL17_1428 | -
rxn38710_c: ATP:shikimate 3-phosphotransferase | ATP + Shikimate <-> 3-phosphoshikimate + ADP + H+ | cytosol | 2.7.1.71 | amy:ADJ76_03260 or soo:FBF35_05195 | -
rxn33166_c: 3-Phosphoshikimate 1-Carboxyvinyltransferase | Phosphoenolpyruvate + 3-phosphoshikimate -> 5-O--1-Carboxyvinyl-3-phosphoshikimate + Phosphate | cytosol | 2.5.1.19 | amy:ADJ76_05100 | -
rxn32460_c: Chorismate Synthase | 5-O--1-Carboxyvinyl-3-phosphoshikimate -> Phosphate + Chorismate | cytosol | 4.2.3.5 | amy:ADJ76_03265 or brv:CFK39_00005 | -
rxn33299_c: Chorismate Mutase | Chorismate -> Prephenate | cytosol | 5.4.99.5 | amy:ADJ76_04450 | -
rxn33346_c: Prephenate Dehydratase | Prephenate + H+ -> Phenylpyruvate + H2O + CO2 | cytosol | 4.2.1.51, 4.2.1.91 | anx:ACH33_05130 or amy:ADJ76_08130 | -
rxn33078_c: Prephenate Dehydrogenase | NAD + Prephenate -> p-hydroxyphenylpyruvate + NADH + CO2 | cytosol | 1.3.1.12 | amy:ADJ76_03060 | -
rxn33706_c: 1-(2-Carboxyphenylamino)-1-deoxy-D-ribulose-5-phosphate | 1-(2-carboxyphenylamino)-1-deoxyribulose 5-phosphate + H+ -> Indoleglycerol phosphate + H2O + CO2 | cytosol | 4.1.1.48 | soo:FBF35_05645 | -
rxn19253_c: L-Arogenate hydro-lyase (decarboxylating) | Pretyrosine + H+ -> L-Phenylalanine + H2O + CO2 | cytosol | 4.2.1.51, 4.2.1.91 | anx:ACH33_05130 or amy:ADJ76_08130 | -
rxn38069_c: Dahpsyn-Rxn.N | H2O + Phosphoenolpyruvate + D-Erythrose4-phosphate -> Phosphate + DAHP | cytosol | 2.5.1.54, 4.1.2.15 | amy:ADJ76_03835 | -
rxn32559_c: 3-Dehydroquinate-Synthase-Rxn.D | DAHP -> Phosphate + 5-Dehydroquinate | cytosol | 4.2.3.4 | amy:ADJ76_03255 | -

Genes: amy:ADJ76_02850, daa:AKL17_1428, amy:ADJ76_03260, soo:FBF35_05195, amy:ADJ76_04700, amy:ADJ76_05100, soo:FBF35_05645, amy:ADJ76_03265, brv:CFK39_00005, anx:ACH33_05130, amy:ADJ76_08130, amy:ADJ76_04450, amy:ADJ76_03255, amy:ADJ76_03835, amy:ADJ76_03060